Organism: Rhizoctonia solani AG-1 IB. Proteins placed by automatic annotation (unreviewed entries).

Other members. Genes: RSOLAG1IB_03936 (A0A0B7FWZ4)

Pathway: purine nucleoside salvage (purine metabolism) in Rhizoctonia solani AG-1 IB.
